Pantothenate and CoA biosynthesis - Streptomyces luomodiensis
KEGG pathway sluo00770
Organism: Streptomyces luomodiensis (Prokaryotes > Bacteria > Actinomycetota > Streptomyces)
The steps and any description are KEGG's general ones. This genome's genes are matched to them by orthology.
Class: Metabolism > Metabolism of cofactors and vitamins

## Pantothenate biosynthesis, valine/L-aspartate => pantothenate (module M00119, complete in this genome)
(1) L-Valine <=> 3-Methyl-2-oxobutanoic acid. L-Valine + 2-Oxoglutarate <=> 3-Methyl-2-oxobutanoic acid + L-Glutamate (R01214, EC 2.6.1.42). Catalysed by branched-chain amino acid aminotransferase: PS467_24860, PS467_29015, PS467_33585.
(2) 3-Methyl-2-oxobutanoic acid => 2-Dehydropantoate. 5,10-Methylenetetrahydrofolate + 3-Methyl-2-oxobutanoic acid + H2O <=> Tetrahydrofolate + 2-Dehydropantoate (R01226, EC 2.1.2.11). Catalysed by 3-methyl-2-oxobutanoate hydroxymethyltransferase: panB (PS467_12915).
(3) 2-Dehydropantoate <=> (R)-Pantoate. (R)-Pantoate + NADP+ <=> 2-Dehydropantoate + NADPH + H+ (R02472, EC 1.1.1.169). Catalysed by 2-dehydropantoate 2-reductase: PS467_04160, PS467_40825.
(4) New starting compound: L-Aspartate => beta-Alanine. L-Aspartate <=> beta-Alanine + CO2 (R00489, EC 4.1.1.11). Catalysed by aspartate 1-decarboxylase: PS467_01565.
(5) (R)-Pantoate + beta-Alanine => Pantothenate. ATP + (R)-Pantoate + beta-Alanine <=> AMP + Diphosphate + Pantothenate (R02473, EC 6.3.2.1). Catalysed by pantoate--beta-alanine ligase: panC (PS467_19660).

## Coenzyme A biosynthesis, pantothenate => CoA (module M00120, complete in this genome)
(1) Pantothenate => D-4'-Phosphopantothenate. ATP + Pantothenate <=> ADP + D-4'-Phosphopantothenate (R03018, EC 2.7.1.33). Catalysed by type I pantothenate kinase: coaA (PS467_24235); type III pantothenate kinase: PS467_19645.
(2) D-4'-Phosphopantothenate => (R)-4'-Phosphopantothenoyl-L-cysteine. CTP + D-4'-Phosphopantothenate + L-Cysteine <=> CMP + Diphosphate + (R)-4'-Phosphopantothenoyl-L-cysteine (R04231, EC 6.3.2.5). Catalysed by phosphopantothenoylcysteine decarboxylase / phosphopantothenate---cysteine ligase: coaBC (PS467_33960).
(3) (R)-4'-Phosphopantothenoyl-L-cysteine => Pantetheine 4'-phosphate. (R)-4'-Phosphopantothenoyl-L-cysteine <=> Pantetheine 4'-phosphate + CO2 (R03269, EC 4.1.1.36). Catalysed by phosphopantothenoylcysteine decarboxylase / phosphopantothenate---cysteine ligase: coaBC.
(4) Pantetheine 4'-phosphate <=> Dephospho-CoA. ATP + Pantetheine 4'-phosphate <=> Diphosphate + Dephospho-CoA (R03035, EC 2.7.7.3). Catalysed by pantetheine-phosphate adenylyltransferase: coaD (PS467_29205).
(5) Dephospho-CoA => CoA. ATP + Dephospho-CoA <=> ADP + CoA (R00130, EC 2.7.1.24). Catalysed by dephospho-CoA kinase: coaE (PS467_11665).

## Further reactions
* 3-Aminopropanal => beta-Alanine. 3-Aminopropanal + NAD+ + H2O <=> beta-Alanine + NADH + H+ (R00904, EC 1.2.1.3). Catalysed by aldehyde dehydrogenase (NAD+): PS467_00250, PS467_13265, PS467_17930, PS467_19835, PS467_36000, PS467_38525, PS467_39895.
* CoA + Apo-[acyl-carrier protein] => Acyl-carrier protein + Adenosine 3',5'-bisphosphate. CoA + Apo-[acyl-carrier protein] <=> Adenosine 3',5'-bisphosphate + Acyl-carrier protein (R01625, EC 2.7.8.7, 2.7.8.-). Catalysed by holo-[acyl-carrier protein] synthase: PS467_24250; 4'-phosphopantetheinyl transferase: PS467_16295, PS467_31730.
* Pyruvate => (S)-2-Acetolactate. (S)-2-Acetolactate + CO2 <=> 2 Pyruvate (R00226, EC 2.2.1.6). Catalysed by acetolactate synthase I/II/III large subunit: PS467_28940, PS467_29485, PS467_40590; acetolactate synthase I/III small subunit: ilvN (PS467_28945).
* (S)-2-Acetolactate => (R)-2,3-Dihydroxy-3-methylbutanoate. (R)-2,3-Dihydroxy-3-methylbutanoate + NADP+ <=> (S)-2-Acetolactate + NADPH + H+ (R04439, EC 1.1.1.86). Catalysed by ketol-acid reductoisomerase: ilvC (PS467_28950).
* (R)-2,3-Dihydroxy-3-methylbutanoate => 3-Methyl-2-oxobutanoic acid. (R)-2,3-Dihydroxy-3-methylbutanoate <=> 3-Methyl-2-oxobutanoic acid + H2O (R04441, EC 4.2.1.9). Catalysed by dihydroxy-acid dehydratase: ilvD (PS467_23110).
* 5,6-Dihydrouracil => 3-Ureidopropionate. 5,6-Dihydrouracil + H2O <=> 3-Ureidopropionate (R02269, EC 3.5.2.2). Catalysed by dihydropyrimidinase: hydA (PS467_31570).
* 3-Ureidopropionate => beta-Alanine. 3-Ureidopropionate + H2O <=> beta-Alanine + CO2 + Ammonia (R00905, EC 3.5.1.6). Catalysed by beta-ureidopropionase: PS467_31560; beta-ureidopropionase / N-carbamoyl-L-amino-acid hydrolase: PS467_17585.
* Pantetheine => Pantetheine 4'-phosphate. ATP + Pantetheine <=> ADP + Pantetheine 4'-phosphate (R02971, EC 2.7.1.33). Catalysed by type I pantothenate kinase: coaA; type III pantothenate kinase: PS467_19645.
* N-((R)-Pantothenoyl)-L-cysteine => (R)-4'-Phosphopantothenoyl-L-cysteine. ATP + N-((R)-Pantothenoyl)-L-cysteine <=> ADP + (R)-4'-Phosphopantothenoyl-L-cysteine (R04391, EC 2.7.1.33). Catalysed by type I pantothenate kinase: coaA; type III pantothenate kinase: PS467_19645.

## Modules complete in this genome
* Valine/isoleucine biosynthesis, pyruvate => valine / 2-oxobutanoate => isoleucine (M00019)
* Pantothenate biosynthesis, valine/L-aspartate => pantothenate (M00119)
* Coenzyme A biosynthesis, pantothenate => CoA (M00120)
